Pathway: Homologous recombination - Enterococcus durans
KEGG pathway edu03440
Organism: Enterococcus durans (Prokaryotes > Bacteria > Bacilli > Enterococcus)
The steps and any description are KEGG's general ones. This genome's genes are matched to them by orthology.
Only part of this genome's gene assignments is listed here.
Class: Genetic Information Processing > Replication and repair

Homologous recombination (HR) is essential for the accurate repair of DNA double-strand breaks (DSBs), potentially lethal lesions. HR takes place in the late S-G2 phase of the cell cycle and involves the generation of a single-stranded region of DNA, followed by strand invasion, formation of a Holliday junction, DNA synthesis using the intact strand as a template, branch migration and resolution. It is investigated that RecA/Rad51 family proteins play a central role. The breast cancer susceptibility protein Brca2 and the RecQ helicase BLM (Bloom syndrome mutated) are tumor suppressors that maintain genome integrity, at least in part, through HR.

## Genes
  LIU_01245: replicative DNA helicase [K02314; EC 5.6.2.3]
  LIU_06305: DNA primase [K02316; EC 2.7.7.101]
  LIU_09075: DNA polymerase I [K02335; EC 2.7.7.7]
  dnaE (LIU_05940): DNA polymerase III subunit alpha [K02337; EC 2.7.7.7]
  LIU_01295: DNA polymerase III subunit beta [K02338; EC 2.7.7.7]
  LIU_07185: DNA polymerase III subunit delta [K02340; EC 2.7.7.7]
  LIU_11570: DNA polymerase III subunit delta' [K02341; EC 2.7.7.7]
  LIU_11595: DNA polymerase III subunit gamma/tau [K02343; EC 2.7.7.7]
  LIU_09050: replication initiation and membrane attachment protein [K03346]
  LIU_03715: DNA repair protein SbcD/Mre11 [K03547]
  LIU_00600: holliday junction DNA helicase RuvA [K03550]
  LIU_00595: holliday junction DNA helicase RuvB [K03551; EC 5.6.2.4]
  LIU_02100: recombination protein RecA [K03553]
  LIU_05655: regulatory protein [K03565]
  LIU_12835: exodeoxyribonuclease V alpha subunit [K03581; EC 3.1.11.5]
  LIU_10620: DNA repair protein RecO (recombination protein O) [K03584]
  LIU_01285: DNA replication and repair protein RecF [K03629]
  LIU_05180: DNA repair protein RecN (Recombination protein N) [K03631]
  LIU_07095: ATP-dependent DNA helicase RecQ [K03654; EC 5.6.2.4]
  LIU_00845: ATP-dependent DNA helicase RecG [K03655; EC 5.6.2.4]
  LIU_13095: DNA helicase UvrD [K03657; EC 5.6.2.4]
  recU (LIU_07625): recombination protein U [K03700]
  polC (LIU_09770): DNA polymerase III subunit alpha, Gram-positive type [K03763; EC 2.7.7.7]
  LIU_02200: primosomal protein N' (replication factor Y) (superfamily II helicase) [K04066; EC 5.6.2.4]
  LIU_11585: recombination protein RecR [K06187]
  LIU_07540: single-stranded-DNA-specific exonuclease [K07462; EC 3.1.-.-]
  LIU_09045: primosomal protein DnaI [K11144]
  LIU_07375: ATP-dependent helicase/nuclease subunit A [K16898; EC 5.6.2.4, 3.1.-.-]
  LIU_07370: ATP-dependent helicase/nuclease subunit B [K16899; EC 5.6.2.4, 3.1.-.-]
